Organism: Selaginella moellendorffii
Source: MapMan bin assignment (PLAZA 5.0)

Component (1):
SMO356G0297

Component MCM9 (1):
SMO013G0030

MapMan bin: Cell cycle organisation > DNA replication > initiation > MCM8-9 auxiliary complex
Identifier: 13.2.2.2
Parent bin: Cell cycle organisation > DNA replication > initiation
Child terms with annotated genes: Cell cycle organisation > DNA replication > initiation > MCM8-9 auxiliary complex > component MCM8 (1); Cell cycle organisation > DNA replication > initiation > MCM8-9 auxiliary complex > component MCM9 (1)
